Organism: Geodermatophilus amargosae. Proteins placed by automatic annotation (unreviewed entries).

Other members. Genes: SAMN05660657_00265 (A0A1I6X8S0)

Pathway: UDP-alpha-D-xylose biosynthesis (nucleotide-sugar biosynthesis) in Geodermatophilus amargosae.
